Aminosugar metabolism in Lactobacillus paraplantarum D2 1
Subsystem of AGORA2 Lactobacillus paraplantarum D2 1, a genome-scale metabolic model of Lactobacillus paraplantarum D2 1, version 2.01. It holds 11 reactions and 14 genes.
Reactions are grouped by the subsystem they have in other AGORA2 strains.

reaction | equation | compartment | EC | gene rule | PMID
UDP-N-Acetylglucosamine Diphosphorylase | N-Acetyl-D-glucosamine 1-phosphate + H+ + UTP → Diphosphate + UDP-N-acetyl-alpha-D-glucosamine(2-) | cytoplasm | 2.7.7.23 | LPPLD21_RS06960 and LPPLD21_RS06960 | -
UDP-N-acetylglucosamine 2-epimerase | UDP-N-acetyl-alpha-D-glucosamine(2-) ⇌ UDP-N-acetyl-D-mannosamine | cytoplasm | 5.1.3.14 | LPPLD21_RS16045 | -
beta-1,4-N-acetylmannosaminyltransferase | UDP-N-acetyl-D-mannosamine + Undecaprenyl diphospho N-acetyl-glucosamine ⇌ N-Acetyl-beta-D-mannosaminyl-1,4-N-acetyl-D- glucosaminyldiphosphoundecaprenol + H+ + UDP | cytoplasm | 2.4.1.187 | LPPLD21_RS04150 | -
UDP-N-acetyl-D-glucosamine 2-epimerase (Hydrolysis) | H2O + UDP-N-acetyl-alpha-D-glucosamine(2-) ⇌ N-acetyl-D-mannosamine + H+ + UDP | cytoplasm | 3.2.1.183, 5.1.3.14, 5.1.3.7 | LPPLD21_RS16045 | -
N-Acetyl-D-Mannosamine Kinase | N-acetyl-D-mannosamine + ATP → N-acetyl-D-mannosamine 6-phosphate(2-) + ADP + H+ | cytoplasm | 2.7.1.60 | LPPLD21_RS07285 or LPPLD21_RS06855 | -
N-acetylmannosamine 6-phosphate epimerase | N-acetyl-D-mannosamine 6-phosphate(2-) ⇌ N-acetyl-D-glucosamine 6-phosphate(2-) | cytoplasm | 5.1.3.9 | LPPLD21_RS10900 | -
N-Acetylglucosamine-6-Phosphate Deacetylase | N-acetyl-D-glucosamine 6-phosphate(2-) + H2O → Acetate + D-Glucosamine 6-phosphate | cytoplasm | 3.5.1.25 | LPPLD21_RS04140 | -
Glucosamine-6-Phosphate Deaminase | D-Glucosamine 6-phosphate + H2O → D-Fructose 6-phosphate + Ammonium | cytoplasm | 3.5.99.6 | LPPLD21_RS03670 | -
Glutamine-Fructose-6-Phosphate Transaminase | D-Fructose 6-phosphate + L-glutamine → D-Glucosamine 6-phosphate + L-glutamate | cytoplasm | 2.6.1.16 | LPPLD21_RS04980 or LPPLD21_RS09685 | -
UDP-N-Acetylglucosamine 4-Epimerase | UDP-N-acetyl-alpha-D-glucosamine(2-) ⇌ UDP-N-acetyl-D-galactosamine(2-) | cytoplasm | 5.1.3.7 | LPPLD21_RS11120 or LPPLD21_RS04505 | -
UDP-N-acetylglucosamine 1-carboxyvinyltransferase (EC 2.5.1.7) | Phosphoenolpyruvate + UDP-N-acetyl-alpha-D-glucosamine(2-) ⇌ phosphate + UDP-N-acetyl-3-O-(1-carboxyvinyl)-D-glucosamine | cytoplasm | 2.5.1.7 | LPPLD21_RS07060 or LPPLD21_RS13050 | -

Genes: LPPLD21_RS04140, LPPLD21_RS10900, LPPLD21_RS07285, LPPLD21_RS06855, LPPLD21_RS03670, LPPLD21_RS04980, LPPLD21_RS09685, LPPLD21_RS04150, LPPLD21_RS16045, LPPLD21_RS11120, LPPLD21_RS04505, LPPLD21_RS07060, LPPLD21_RS13050, LPPLD21_RS06960